Organism: Petunia axillaris
Source: MapMan bin assignment (PLAZA 5.0)

Genes assigned to this bin (3):
- Peaxi162Scf00052g00098
- Peaxi162Scf00215g00412
- Peaxi162Scf00599g00218

MapMan bin: Lipid metabolism > phytosterol biosynthesis > phytosterol glycosylation > UDP-glucose:sterol glucosyltransferase
Identifier: 5.5.3.1
Parent bin: Lipid metabolism > phytosterol biosynthesis > phytosterol glycosylation
